Organism: Mus musculus
Source: Rat Genome Database Pathway Ontology annotations
Evidence codes: ISO sequence orthology

Genes annotated directly: ISO from SMPDB (5):
- Pdxk (pyridoxal (pyridoxine, vitamin B6) kinase)
- Pnpo (pyridoxine 5'-phosphate oxidase)
- Alpl (alkaline phosphatase, liver/bone/kidney)
- Aox1 (aldehyde oxidase 1)
- Pdxp (pyridoxal (pyridoxine, vitamin B6) phosphatase)

Pathway: hypophosphatasia pathway
A genetic metabolic disorder due to impaired bone alkaline phosphatase activity and manifesting in a range of phenotypes.
Identifier: PW:0001881
Synonyms: hypophosphatasia disease pathway
Parent terms: is a inborn error of metal metabolism pathway
